Galactose metabolism in Slackia equolifaciens

Class: Carbohydrate metabolism. Proteins placed by automatic annotation (unreviewed entries).

Member: UDP-glucose 4-epimerase (EC 5.1.3.2). Genes: galE (DMP06_07990, A0A3N0AW53)
  UDP-alpha-D-glucose = UDP-alpha-D-galactose [RHEA:22168]
